# Protein modification > glycosylation > O-linked glycosylation > serine/threonine O-linked glycosylation > N-acetylglucosamine transferase (SEC)

Organism: Spirodela polyrhiza
Source: MapMan bin assignment (MapMan store resource 545)

Genes assigned to this bin (1):
- spipo7g0058700

Identifier: 18.1.2.2.2
Parent bin: Protein modification > glycosylation > O-linked glycosylation > serine/threonine O-linked glycosylation
